Corynebacterium-Pseudopelargi (paromita98/RECONSTRUCTION-OF-GENOME-SCALE-METABOLIC-MODEL): L-homophenylalanine biosynthesis
Organism: Corynebacterium pseudopelargi
3 reactions.

1. L-phenylalanine:pyruvate aminotransferase, EC 2.6.1.58
   Pyruvate + L-Phenylalanine ⇌ L-Alanine + Phenylpyruvate  (cytosol)

2. L-tyrosine:pyruvate aminotransferase, EC 2.6.1.58
   Pyruvate + L-Tyrosine ⇌ L-Alanine + p-hydroxyphenylpyruvate  (cytosol)

3. L-Phenylalanine:2-oxoglutarate aminotransferase, EC 2.6.1.1, 2.6.1.57, 2.6.1.27
   2-Oxoglutarate + L-Phenylalanine ⇌ L-Glutamate + Phenylpyruvate  (cytosol)